Glutathione metabolism in Bacillus licheniformis DSM 13 = ATCC 14580

Class: Sulfur metabolism. Proteins placed by automatic annotation (unreviewed entries).

Member: gamma-glutamyltransferase (EC 2.3.2.2); glutathione gamma-glutamate hydrolase (EC 3.4.19.13). Genes: ywrD (BL02481, Q65E49)
  an N-terminal (5-L-glutamyl)-[peptide] + an alpha-amino acid = 5-L-glutamyl amino acid + an N-terminal L-alpha-aminoacyl-[peptide] [RHEA:23904]
  glutathione + H2O = L-cysteinylglycine + L-glutamate [RHEA:28807]
  an S-substituted glutathione + H2O = an S-substituted L-cysteinylglycine + L-glutamate [RHEA:59468]
Member: glutathione gamma-glutamate hydrolase (EC 3.4.19.13); gamma-glutamyltransferase (EC 2.3.2.2). Genes: ggt (BL03798, Q65KZ6)
  an S-substituted glutathione + H2O = an S-substituted L-cysteinylglycine + L-glutamate [RHEA:59468]
  an N-terminal (5-L-glutamyl)-[peptide] + an alpha-amino acid = 5-L-glutamyl amino acid + an N-terminal L-alpha-aminoacyl-[peptide] [RHEA:23904]
  glutathione + H2O = L-cysteinylglycine + L-glutamate [RHEA:28807]
